Aminoacyl-tRNA biosynthesis in Haemonchus contortus
Subsystem of L4mf_union_c (haecon-GEM), a genome-scale metabolic model of Haemonchus contortus. It holds 20 reactions and 20 genes.

reaction | equation | compartment | EC | gene rule | PMID
L-Tyrosine:tRNA(Tyr) ligase (AMP-forming) | ATP + tRNA(tyr) + tyrosine → AMP + L-tyrosyl-tRNA(tyr) + PPi | cytosol | 6.1.1.1 | V3C99_004497 | -
L-Alanine:tRNA(Ala) ligase (AMP-forming) | alanine + ATP + tRNA(ala) → AMP + L-alanyl-tRNA(ala) + PPi | cytosol | 6.1.1.7 | V3C99_003511 | -
L-Arginine:tRNA(Arg) ligase (AMP-forming) | arginine + ATP + tRNA(arg) → AMP + L-arginyl-tRNA(arg) + PPi | cytosol | 6.1.1.19 | V3C99_001316 | -
L-Asparagine:tRNA(Asn) ligase (AMP-forming) | asparagine + ATP + tRNA(asn) → AMP + L-asparaginyl-tRNA(asn) + PPi | cytosol | 6.1.1.22 | V3C99_006278 | -
L-Aspartate:tRNA(Asp) ligase (AMP-forming) | aspartate + ATP + tRNA(asp) → AMP + L-aspartyl-tRNA(asp) + PPi | cytosol | 6.1.1.12 | V3C99_001130 | -
L-Glutamine:tRNA(Gln) ligase (AMP-forming) | ATP + glutamine + tRNA(gln) → AMP + L-glutaminyl-tRNA(gln) + PPi | cytosol | 6.1.1.18 | V3C99_008052 | -
L-glutamate:tRNA(Glu) ligase (AMP-forming) | ATP + glutamate + tRNA(glu) → AMP + L-glutamyl-tRNA(glu) + PPi | cytosol | 6.1.1.17 | V3C99_004258 | -
glycine:tRNA(Gly) ligase (AMP-forming) | ATP + glycine + tRNA(gly) → AMP + glycyl-tRNA(gly) + PPi | cytosol | 6.1.1.14 | V3C99_002295 | -
L-Histidine:tRNA(His) ligase (AMP-forming) | ATP + histidine + tRNA(his) → AMP + L-histidyl-tRNA(his) + PPi | cytosol | 6.1.1.21 | V3C99_009250 | -
L-Isoleucine:tRNA(Ile) ligase (AMP-forming) | ATP + isoleucine + tRNA(ile) → AMP + L-isoleucyl-tRNA(ile) + PPi | cytosol | 6.1.1.5 | V3C99_009162 | -
L-Leucine:tRNA(Leu) ligase (AMP-forming) | ATP + leucine + tRNA(leu) → AMP + L-leucyl-tRNA(leu) + PPi | cytosol | 6.1.1.4 | V3C99_001740 | -
L-lysine:tRNALys ligase (AMP-forming) | ATP + lysine + tRNA(lys) → AMP + L-lysyl-tRNA(lys) + PPi | cytosol | 6.1.1.6 | V3C99_001973 | -
L-Methionine:tRNAMet ligase (AMP-forming) | ATP + methionine + tRNA(met) → AMP + L-methionyl-tRNA(met) + PPi | cytosol | 6.1.1.10 | V3C99_007422 | -
L-Phenylalanine:tRNA(Ala) ligase (AMP-forming) | ATP + phenylalanine + tRNA(phe) → AMP + L-phenylalanyl-tRNA(phe) + PPi | cytosol | 6.1.1.20 | V3C99_001710 and V3C99_011026 | -
L-proline:tRNA(Pro) ligase (AMP-forming) | ATP + proline + tRNA(pro) → AMP + L-prolyl-tRNA(pro) + PPi | cytosol | 6.1.1.15 | V3C99_004258 | -
L-Serine:tRNA(Ser) ligase (AMP-forming) | ATP + serine + tRNA(ser) → AMP + L-seryl-tRNA(ser) + PPi | cytosol | 6.1.1.11 | V3C99_006811 | -
L-Threonine:tRNA(Thr) ligase (AMP-forming) | ATP + threonine + tRNA(thr) → AMP + L-threonyl-tRNA(thr) + PPi | cytosol | 6.1.1.3 | V3C99_006339 | -
L-Valine:tRNAVal ligase (AMP-forming) | ATP + tRNA(val) + valine → AMP + L-valyl-tRNA(val) + PPi | cytosol | 6.1.1.9 | V3C99_019115 | -
L-Cysteine:tRNA(Cys) ligase (AMP-forming) | ATP + cysteine + tRNA(cys) → AMP + L-cysteinyl-tRNA(cys) + PPi | cytosol | - | ENSG00000110619 | -
L-Tryptophan -tRNA(Trp) ligase (AMP-forming) | ATP + tRNA(trp) + tryptophan → AMP + L-tryptophanyl-tRNA(trp) + PPi | cytosol | - | ENSG00000140105 | -